Organism: Bradyrhizobium manausense. Proteins placed by automatic annotation (unreviewed entries).

Sub-pathway: xanthine from guanine
Step 1 of 1: guanine deaminase (EC 3.5.4.3). Genes: AOQ71_38045 (A0A0R3CT90)
  guanine + H2O + H(+) = xanthine + NH4(+) [RHEA:14665]

Pathway: guanine degradation (purine metabolism) in Bradyrhizobium manausense.
